One subsystem of AGORA2 Natranaerovirga pectinivora DSM 24629, a genome-scale metabolic model of Natranaerovirga pectinivora DSM 24629, version 2.01: 27 reactions and 15 genes.
Reactions are grouped by the subsystem they have in other AGORA2 strains.

1. Cobinamide adenyltransferase, EC 2.5.1.17
   ATP + Cobinamide + H+ <=> Adenosyl cobinamide + triphosphate(5-)  (cytoplasm)
   Genes: Natranaerovirga_pectinivora_DSM_24629__.RAST.CDS.1804 or Natranaerovirga_pectinivora_DSM_24629__.RAST.CDS.2272

2. Adenosyl cobinamide kinase, EC 2.7.1.156
   Adenosyl cobinamide + ATP => Adenosyl cobinamide phosphate + ADP + H+  (cytoplasm)
   Genes: Natranaerovirga_pectinivora_DSM_24629__.RAST.CDS.1225

3. Adenosyl cobinamide phosphate guanyltransferase, EC 2.7.1.156
   Adenosyl cobinamide phosphate + GTP + H+ => Adenosine-GDP-cobinamide + Diphosphate  (cytoplasm)
   Genes: Natranaerovirga_pectinivora_DSM_24629__.RAST.CDS.1225

4. Adenosylcobalamin 5-phosphate synthase, EC 3.1.3.73
   Adenosine-GDP-cobinamide + N1-(alpha-D-ribosyl)-5,6-dimethylbenzimidazole => Adenosylcobalamin + GMP + H+  (cytoplasm)
   Genes: Natranaerovirga_pectinivora_DSM_24629__.RAST.CDS.1224

5. Adenosyl cobinamide kinase (GTP), EC 2.7.1.156
   Adenosyl cobinamide + GTP => Adenosyl cobinamide phosphate + GDP + H+  (cytoplasm)
   Genes: Natranaerovirga_pectinivora_DSM_24629__.RAST.CDS.1225

6. precorrin-6A reductase, EC 1.3.1.54
   cobalt-precorrin 6 + H+ + NADPH => cobalt-dihydro-precorrin 6 + NADP+  (cytoplasm)
   Genes: Natranaerovirga_pectinivora_DSM_24629__.RAST.CDS.2275

7. precorrin-6Y C5,15-methyltransferase (decarboxylating), EC 2.1.1.132
   2 S-Adenosyl-L-methionine + cobalt-dihydro-precorrin 6 => 2 S-Adenosyl-L-homocysteine + CO2 + cobalt-precorrin 8 + H+  (cytoplasm)
   Genes: Natranaerovirga_pectinivora_DSM_24629__.RAST.CDS.2279

8. S adenosyl L methionine precorrin 1 C methyltransferase
   S-Adenosyl-L-methionine + Precorrin 1 <=> S-Adenosyl-L-homocysteine + dihydrosirohydrochlorin  (cytoplasm)
   Genes: Natranaerovirga_pectinivora_DSM_24629__.RAST.CDS.1928

9. S adenosyl L methionine uroporphyrinogen III C methyltransferase
   S-Adenosyl-L-methionine + Uroporphyrinogen III <=> S-Adenosyl-L-homocysteine + H+ + Precorrin 1  (cytoplasm)
   Genes: Natranaerovirga_pectinivora_DSM_24629__.RAST.CDS.1928

10. precorrin-2 C20-methyltransferase, EC 2.1.1.130
   S-Adenosyl-L-methionine + dihydrosirohydrochlorin => S-Adenosyl-L-homocysteine + H+ + Precorrin 3 A  (cytoplasm)
   Genes: Natranaerovirga_pectinivora_DSM_24629__.RAST.CDS.2278

11. precorrin-8X methylmutase, EC 5.4.1.2
   cobalt-precorrin 8 <=> Cobyrinate  (cytoplasm)
   Genes: Natranaerovirga_pectinivora_DSM_24629__.RAST.CDS.2282

12. Oxygen Independent coproporphyrinogen-III oxidase, EC 1.3.99.22
   2 S-Adenosyl-L-methionine + Coproporphyrinogen III => 2 CO2 + 2 5-Deoxyadenosine + 2 L-methionine + Protoporphyrinogen IX  (cytoplasm)

13. cob(I)yrinic acid a,c-diamide adenosyltransferase, EC 2.5.1.17
   ATP + Cob(I)yrinate a,c diamide + H+ => Adenosyl cobyrinate diamide + triphosphate(5-)  (cytoplasm)
   Genes: Natranaerovirga_pectinivora_DSM_24629__.RAST.CDS.1804 or Natranaerovirga_pectinivora_DSM_24629__.RAST.CDS.2272

14. adenosylcobyric acid synthase (glutamine-hydrolysing), EC 6.3.5.10
   Adenosyl cobyrinate diamide + 4 ATP + 4 L-glutamine + 4 H2O => adenosyl-cobyric acid + 4 ADP + 4 L-glutamate + 4 H+ + 4 phosphate  (cytoplasm)
   Genes: Natranaerovirga_pectinivora_DSM_24629__.RAST.CDS.1228

15. adenosylcobinamide-phosphate synthase, EC 6.3.1.10
   adenosyl-cobyric acid + 1-Aminopropan-2-ol + ATP => Adenosyl cobinamide + ADP + H+ + phosphate  (cytoplasm)
   Genes: Natranaerovirga_pectinivora_DSM_24629__.RAST.CDS.1227

16. adenosylcobinamide-phosphate synthase, EC 6.3.1.10
   adenosyl-cobyric acid + D-1-Aminopropan-2-ol O-phosphate + ATP => Adenosyl cobinamide phosphate + ADP + H+ + phosphate  (cytoplasm)
   Genes: Natranaerovirga_pectinivora_DSM_24629__.RAST.CDS.1227

17. precorrin-3B C17-methyltransferase, EC 2.1.1.131
   S-Adenosyl-L-methionine + Precorrin 3B => S-Adenosyl-L-homocysteine + 3 H+ + Precorrin 4  (cytoplasm)
   Genes: Natranaerovirga_pectinivora_DSM_24629__.RAST.CDS.2276

18. precorrin-4 C11-methyltransferase, EC 2.1.1.133
   S-Adenosyl-L-methionine + Precorrin 4 => S-Adenosyl-L-homocysteine + H+ + Precorrin 5  (cytoplasm)
   Genes: Natranaerovirga_pectinivora_DSM_24629__.RAST.CDS.2277

19. precorrin-6A reductase, EC 1.3.1.54
   H+ + NADPH + Precorrin 6A => NADP+ + Precorrin 6B  (cytoplasm)
   Genes: Natranaerovirga_pectinivora_DSM_24629__.RAST.CDS.2275

20. precorrin-6Y C5,15-methyltransferase (decarboxylating), EC 2.1.1.132
   2 S-Adenosyl-L-methionine + Precorrin 6B => 2 S-Adenosyl-L-homocysteine + CO2 + 2 H+ + Precorrin 8  (cytoplasm)
   Genes: Natranaerovirga_pectinivora_DSM_24629__.RAST.CDS.2279 or Natranaerovirga_pectinivora_DSM_24629__.RAST.CDS.2279

21. precorrin-8X methylmutase, EC 5.4.1.2
   H+ + Precorrin 8 => Hydrogenobyrinate  (cytoplasm)
   Genes: Natranaerovirga_pectinivora_DSM_24629__.RAST.CDS.2282

22. alpha-ribazole 5-phosphate phosphatase, EC 3.1.3.-
   N1-(5-Phospho-alpha-D-ribosyl)-5,6-dimethylbenzimidazole + H2O => phosphate + N1-(alpha-D-ribosyl)-5,6-dimethylbenzimidazole  (cytoplasm)

23. sirohydrochlorin cobaltochelatase, irreversible, EC 4.99.1.3
   Co2+ + sirohydrochlorin => cobalt-precorrin 2 + H+  (cytoplasm)
   Genes: Natranaerovirga_pectinivora_DSM_24629__.RAST.CDS.2283

24. precorrin-2 C20-methyltransferase, EC 2.1.1.130
   S-Adenosyl-L-methionine + cobalt-precorrin 2 => S-Adenosyl-L-homocysteine + cobalt-precorrin 3 + H+  (cytoplasm)
   Genes: Natranaerovirga_pectinivora_DSM_24629__.RAST.CDS.2278

25. precorrin-3B C17-methyltransferase, EC 2.1.1.131
   S-Adenosyl-L-methionine + cobalt-precorrin 3 => S-Adenosyl-L-homocysteine + cobalt-precorrin 4  (cytoplasm)
   Genes: Natranaerovirga_pectinivora_DSM_24629__.RAST.CDS.2276

26. precorrin-4 C11-methyltransferase, EC 2.1.1.133
   S-Adenosyl-L-methionine + cobalt-precorrin 4 => S-Adenosyl-L-homocysteine + cobalt-precorrin 5 + H+  (cytoplasm)
   Genes: Natranaerovirga_pectinivora_DSM_24629__.RAST.CDS.2277

27. threonine-phosphate decarboxylase, EC 4.1.1.81
   H+ + L-Threonine O-3-phosphate => D-1-Aminopropan-2-ol O-phosphate + CO2  (cytoplasm)
   Genes: Natranaerovirga_pectinivora_DSM_24629__.RAST.CDS.1226

Genes: Natranaerovirga_pectinivora_DSM_24629__.RAST.CDS.1225, Natranaerovirga_pectinivora_DSM_24629__.RAST.CDS.1227, Natranaerovirga_pectinivora_DSM_24629__.RAST.CDS.1228, Natranaerovirga_pectinivora_DSM_24629__.RAST.CDS.1224, Natranaerovirga_pectinivora_DSM_24629__.RAST.CDS.1804, Natranaerovirga_pectinivora_DSM_24629__.RAST.CDS.2272, Natranaerovirga_pectinivora_DSM_24629__.RAST.CDS.2278, Natranaerovirga_pectinivora_DSM_24629__.RAST.CDS.2276, Natranaerovirga_pectinivora_DSM_24629__.RAST.CDS.2277, Natranaerovirga_pectinivora_DSM_24629__.RAST.CDS.2279, Natranaerovirga_pectinivora_DSM_24629__.RAST.CDS.2275, Natranaerovirga_pectinivora_DSM_24629__.RAST.CDS.2282, Natranaerovirga_pectinivora_DSM_24629__.RAST.CDS.1928, Natranaerovirga_pectinivora_DSM_24629__.RAST.CDS.2283, Natranaerovirga_pectinivora_DSM_24629__.RAST.CDS.1226

Subsystem: Vitamin B12 metabolism